Tetrahydrofolate biosynthesis in Salmonella enterica subsp. arizonae

Class: Cofactor biosynthesis. Proteins placed by automatic annotation (unreviewed entries).

Sub-pathway: 2-amino-4-hydroxy-6-hydroxymethyl-7,8-dihydropteridine diphosphate from 7,8-dihydroneopterin triphosphate
Step 3 of 4: dihydroneopterin aldolase (EC 4.1.2.25); 7,8-dihydroneopterin epimerase (EC 5.1.99.8). Genes: folB (NCTC7307_00768, A0A2X4T3F3)
  7,8-dihydroneopterin = 6-hydroxymethyl-7,8-dihydropterin + glycolaldehyde [RHEA:10540]
  7,8-dihydroneopterin = 7,8-dihydromonapterin [RHEA:45328]

Sub-pathway: 7,8-dihydrofolate from 2-amino-4-hydroxy-6-hydroxymethyl-7,8-dihydropteridine diphosphate and 4-aminobenzoate
Step 1 of 2: dihydropteroate synthase (EC 2.5.1.15). Genes: folP (NCTC7307_00652, A0A2X4SZ95)
  (7,8-dihydropterin-6-yl)methyl diphosphate + 4-aminobenzoate = 7,8-dihydropteroate + diphosphate [RHEA:19949]
Step 2 of 2: tetrahydrofolate synthase (EC 6.3.2.17); dihydrofolate synthase (EC 6.3.2.12). Genes: folC_1 (NCTC7307_01788, A0A2X4T636)
  (6S)-5,6,7,8-tetrahydrofolyl-(gamma-L-Glu)(n) + L-glutamate + ATP = (6S)-5,6,7,8-tetrahydrofolyl-(gamma-L-Glu)(n+1) + ADP + phosphate + H(+) [RHEA:10580]
  7,8-dihydropteroate + L-glutamate + ATP = 7,8-dihydrofolate + ADP + phosphate + H(+) [RHEA:23584]
  (6R)-5,10-methylenetetrahydrofolyl-(gamma-L-Glu)(n) + L-glutamate + ATP = (6R)-5,10-methylenetetrahydrofolyl-(gamma-L-Glu)(n+1) + ADP + phosphate + H(+) [RHEA:51912]
  10-formyltetrahydrofolyl-(gamma-L-Glu)(n) + L-glutamate + ATP = 10-formyltetrahydrofolyl-(gamma-L-Glu)(n+1) + ADP + phosphate + H(+) [RHEA:51904]

Sub-pathway: 5,6,7,8-tetrahydrofolate from 7,8-dihydrofolate
Step 1 of 1: dihydrofolate reductase (EC 1.5.1.3). Genes: folA (NCTC7307_04719, A0A2X4TLU5)
  (6S)-5,6,7,8-tetrahydrofolate + NADP(+) = 7,8-dihydrofolate + NADPH + H(+) [RHEA:15009]

Not placed at a step:
Other members. Genes: folK (NCTC7307_04577, A0A2X4TYW9)
